Nucleotide excision repair - Pectobacterium versatile
KEGG pathway pvz03420
Organism: Pectobacterium versatile (Prokaryotes > Bacteria > Enterobacteria > Pectobacterium)
Projected from a reference pathway through KEGG orthologs, so not all of it need apply to this organism.
Class: Genetic Information Processing > Replication and repair

## Genes
ligB (OA04_00470): DNA ligase (NAD(+)) [K01972; EC 6.5.1.2]
ligA (OA04_36720): NAD-dependent DNA ligase LigA [K01972; EC 6.5.1.2]
polA (OA04_00270): DNA polymerase I [K02335; EC 2.7.7.7]
uvrD (OA04_42350): DNA-dependent helicase II [K03657; EC 5.6.2.4]
uvrA (OA04_37630): excinuclease ABC subunit A [K03701]
uvrB (OA04_27500): excinuclease ABC subunit B [K03702]
uvrC (OA04_16080): excinuclease ABC subunit C [K03703]
mfd (OA04_17680): transcription-repair coupling factor [K03723; EC 5.6.2.4]
